# RNA degradation - Thermoanaerobacter pseudethanolicus
KEGG pathway tpd03018
Organism: Thermoanaerobacter pseudethanolicus (Prokaryotes > Bacteria > Clostridia > Thermoanaerobacter)
Derived from the reference map by orthology, which does not show that the pathway is active here.
Class: Genetic Information Processing > Folding, sorting and degradation

## Genes
* Teth39_0735: Phosphopyruvate hydratase [K01689; EC 4.2.1.11]
* Teth39_1203: Polyribonucleotide nucleotidyltransferase [K00962; EC 2.7.7.8]
* Teth39_1356: ribonuclease R [K12573; EC 3.1.13.1]
* Teth39_0924: DEAD/DEAH box helicase domain protein [K03654; EC 5.6.2.4]
* Teth39_2114: transcription termination factor Rho [K03628]
* Teth39_1188: metal dependent phosphohydrolase [K18682; EC 3.1.-.-]
* Teth39_1057: beta-lactamase domain protein [K12574; EC 3.1.-.-]
* Teth39_0683: 6-phosphofructokinase [K00850; EC 2.7.1.11]
* Teth39_1393: chaperone protein DnaK [K04043]
* Teth39_1721: chaperonin GroEL [K04077; EC 5.6.1.7]
* Teth39_1177: RNA chaperone Hfq [K03666]
* Teth39_1127: Polynucleotide adenylyltransferase region
* Teth39_2138: polynucleotide adenylyltransferase/metal dependent phosphohydrolase
